MapMan bin: Chromatin organisation > post-translational histone modification > histone acetylation > NuA4 histone acetyltransferase complex > TINTIN module > component EAF7
Species: Oryza sativa ssp. japonica
Database: MapMan bin assignment (PLAZA 5.0)
Identifier: 12.3.1.1.3.1
Parent bin: Chromatin organisation > post-translational histone modification > histone acetylation > NuA4 histone acetyltransferase complex > TINTIN module

Genes assigned to this bin (1):
- LOC4339296 (uncharacterized LOC4339296)
